Amino acid biosynthesis

Organism: Amborella trichopoda
Source: Plant Reactome R-ATR-5655122; GO: amino acid biosynthetic process (GO:0008652)

Inferred computationally, by protein orthology, from the curated rice pathway; names of forms and residue numbers follow that pathway's proteins.

Parent pathway: Amino acid metabolism
Sub-pathways:
- Alanine biosynthesis III
- Beta-alanine biosynthesis I
- Beta-alanine biosynthesis II
- Beta-alanine biosynthesis III
- Beta-alanine betaine biosynthesis
- Arginine biosynthesis
- Arginine biosynthesis II (acetyl cycle)
- Arginine degradation
- Asparagine biosynthesis
- Asparagine biosynthesis III
- Aspartate biosynthesis I
- Canavanine biosynthesis
- Citrulline biosynthesis
- Cysteine biosynthesis I
- Glutamate biosynthesis I
- Glutamate biosynthesis IV
- Glutamate biosynthesis V
- Glutamine biosynthesis I
- Glycine biosynthesis I
- Histidine biosynthesis I
- Homocysteine biosynthesis
- Homoserine biosynthesis
- Isoleucine biosynthesis from threonine
- Leucine biosynthesis
- Lysine biosynthesis I
- Lysine biosynthesis II
- Lysine biosynthesis VI
- Methionine biosynthesis II
- Ornithine biosynthesis
- Phenylalanine biosynthesis I
- Tryptophan biosynthesis
- Proline biosynthesis I
- Proline biosynthesis V (from arginine)
- Threonine biosynthesis from homoserine
- Valine biosynthesis
- Chorismate biosynthesis
- Glycine betaine biosynthesis III

Participating genes (sub-pathways included) (131): AAT, ACO1, ACX2, ACX4, AGD2, ALDH12A1, ALDH3F1, ALDH7B4, AMTR_s00002p00262880, AMTR_s00004p00055230, AMTR_s00004p00056290, AMTR_s00011p00254250, AMTR_s00041p00069440, AMTR_s00044p00197530, AMTR_s00057p00139480, AMTR_s00062p00190320, AMTR_s00177p00046770, AMTR_s00177p00047570, APG10, ASA1, ASP1, ASP5, AT-IE, ATMS1, BETA-UP, CARA, CBL, CBSX3, CM3, CRR1, DELTA-OAT, EMB1144, GLT1, HCF244, HDH, HMT-1, IMPL2, LOC18421417, LOC18421424, LOC18422153, LOC18422382, LOC18422656, LOC18423389, LOC18423778, LOC18423781, LOC18423831, LOC18424083, LOC18424105, LOC18424156, LOC18424254, LOC18424263, LOC18425060, LOC18425229, LOC18425344, LOC18426621, LOC18426634, LOC18426635, LOC18427326, LOC18427602, LOC18429141, LOC18429261, LOC18429380, LOC18429456, LOC18429537, LOC18429538, LOC18429653, LOC18430452, LOC18431352, LOC18431384, LOC18432999, LOC18433085, LOC18433507, LOC18433745, LOC18433902, LOC18434040, LOC18434408, LOC18434691, LOC18434810, LOC18435143, LOC18435760, LOC18436002, LOC18436293, LOC18437261, LOC18437358, LOC18437466, LOC18437975, LOC18438022, LOC18438312, LOC18438472, LOC18439193, LOC18440614, LOC18441054, LOC18441411, LOC18442150, LOC18443291, LOC18443315, LOC18444052, LOC18444053, LOC18444054, LOC18444197, LOC18444596, LOC18445187, LOC18445188, LOC18445575, LOC18445578, LOC18446596, LOC18446716, LOC18446981, LOC18447063, LOC18447601, LOC18447673, LOC18447906, LOC18448515, LOC18448583, LOC18448635, LOC18448662, LOC18449100, NFS1, OMR1, OTC, P5CR, PAO5, PYD1, PYD2, PYRB, SERAT1;1, SERAT2;1, SKL1, SKL2, TSBTYPE2, WIN1